Organism: Solanum tuberosum
Source: MapMan bin assignment (Mercator4 v7, UniTato)

Genes assigned to this bin (2):
- Soltu.DM.07G023100
- Soltu.DM.12G029080

MapMan bin: 4 > 6 > 6 > 2
Identifier: 4.6.6.2
Parent bin: Amino acid metabolism > amino acid degradation > cysteine degradation
